Pathway: Monobactam biosynthesis - Cutibacterium modestum
KEGG pathway prl00261
Organism: Cutibacterium modestum (Prokaryotes > Bacteria > Actinomycetota > Cutibacterium)
The steps and any description are KEGG's general ones. This genome's genes are matched to them by orthology.
Class: Metabolism > Biosynthesis of other secondary metabolites

Reactions
- L-Aspartate => 4-Phospho-L-aspartate. ATP + L-Aspartate <=> ADP + 4-Phospho-L-aspartate (R00480, EC 2.7.2.4). Catalysed by aspartate kinase: BCB70_07695.
- Pyruvate + L-Aspartate 4-semialdehyde => (2S,4S)-4-Hydroxy-2,3,4,5-tetrahydrodipicolinate. L-Aspartate 4-semialdehyde + Pyruvate <=> (2S,4S)-4-Hydroxy-2,3,4,5-tetrahydrodipicolinate + H2O (R10147, EC 4.3.3.7). Catalysed by 4-hydroxy-tetrahydrodipicolinate synthase: BCB70_08425, BCB70_11870.
- (2S,4S)-4-Hydroxy-2,3,4,5-tetrahydrodipicolinate => 2,3,4,5-Tetrahydrodipicolinate. 2,3,4,5-Tetrahydrodipicolinate + NAD+ + H2O <=> (2S,4S)-4-Hydroxy-2,3,4,5-tetrahydrodipicolinate + NADH + H+ (R04198, EC 1.17.1.8). Catalysed by 4-hydroxy-tetrahydrodipicolinate reductase: BCB70_11070.
- (2S,4S)-4-Hydroxy-2,3,4,5-tetrahydrodipicolinate => 2,3,4,5-Tetrahydrodipicolinate. 2,3,4,5-Tetrahydrodipicolinate + NADP+ + H2O <=> (2S,4S)-4-Hydroxy-2,3,4,5-tetrahydrodipicolinate + NADPH + H+ (R04199, EC 1.17.1.8). Catalysed by 4-hydroxy-tetrahydrodipicolinate reductase: BCB70_11070.

Other genes on the map
- BCB70_04895: aspartate-semialdehyde dehydrogenase [K00133; EC 1.2.1.11]
